Tetrahydrofolate interconversion in Oryzias sinensis

Class: One-carbon metabolism. Proteins placed by automatic annotation (unreviewed entries).

Member: glycine hydroxymethyltransferase (EC 2.1.2.1). Genes: ENSOSIG00000009422.1 (A0A8C7XRL2), ENSOSIG00000021631.1 (A0A8C7ZRC9)
  (6R)-5,10-methylene-5,6,7,8-tetrahydrofolate + glycine + H2O = (6S)-5,6,7,8-tetrahydrofolate + L-serine [RHEA:15481]
Member: formate--tetrahydrofolate ligase (EC 6.3.4.3). Genes: ENSOSIG00000014644.1 (A0A8C7YIH4)
  (6S)-5,6,7,8-tetrahydrofolate + formate + ATP = (6R)-10-formyltetrahydrofolate + ADP + phosphate [RHEA:20221]
Member: methenyltetrahydrofolate cyclohydrolase (EC 3.5.4.9); formate--tetrahydrofolate ligase (EC 6.3.4.3). Genes: ENSOSIG00000014644.1 (A0A8C7YFV3)
  (6R)-5,10-methenyltetrahydrofolate + H2O = (6R)-10-formyltetrahydrofolate + H(+) [RHEA:23700]
  (6S)-5,6,7,8-tetrahydrofolate + formate + ATP = (6R)-10-formyltetrahydrofolate + ADP + phosphate [RHEA:20221]
Other members. Genes: ENSOSIG00000014329.1 (A0A8C7YK69), ENSOSIG00000019598.1 (A0A8C7ZAM2), ENSOSIG00000023761.1 (A0A8C8A0P7)
